Pathway: One carbon pool by folate - Patiriisocius sp. Uisw_047
KEGG pathway patu00670
Organism: Patiriisocius sp. Uisw_047 (Prokaryotes > Bacteria > Bacteroidota > Patiriisocius)
Genes are placed on KEGG's reference pathway by orthology. The organism may not use every step.
Only part of this genome's gene assignments is listed here.
Class: Metabolism > Metabolism of cofactors and vitamins

[Methionine degradation (module M00035, partly present)]
(1) L-Methionine => S-Adenosyl-L-methionine. Orthophosphate + Diphosphate + S-Adenosyl-L-methionine <=> ATP + L-Methionine + H2O (R00177, EC 2.5.1.6). Catalysed by S-adenosylmethionine synthetase: metK (ABXT71_05490).
(2) S-Adenosyl-L-methionine => S-Adenosyl-L-homocysteine. Reaction R04858.
(3) S-Adenosyl-L-homocysteine => L-Homocysteine. S-Adenosyl-L-homocysteine + H2O <=> Adenosine + L-Homocysteine (R00192, EC 3.13.2.1). Catalysed by adenosylhomocysteinase: ahcY (ABXT71_02445).
(4) L-Serine + L-Homocysteine => L-Cystathionine. Reaction R01290.

[Further reactions]
  Tetrahydrofolate <=> 5,10-Methylenetetrahydrofolate. [Protein]-S8-aminomethyldihydrolipoyllysine + Tetrahydrofolate <=> Dihydrolipoylprotein + 5,10-Methylenetetrahydrofolate + Ammonia (R04125, EC 2.1.2.10). Catalysed by glycine cleavage system T protein (aminomethyltransferase): gcvT (ABXT71_08805).
  5,10-Methenyltetrahydrofolate => Folinic acid. Folinic acid <=> 5,10-Methenyltetrahydrofolate + H2O (R02300, EC 2.1.2.10). Catalysed by glycine cleavage system T protein (aminomethyltransferase): gcvT.

[Other genes on the map]
  lpdA (ABXT71_09240): dihydrolipoyl dehydrogenase [K00382; EC 1.8.1.4]
  lpdA (ABXT71_09920): dihydrolipoyl dehydrogenase [K00382; EC 1.8.1.4]
